N-Glycan biosynthesis in Babesia bovis T2Bo
Subsystem of Path2Models BMID000000140622, a genome-scale metabolic model of Babesia bovis T2Bo. It holds 4 reactions and 5 genes.
The model assigns no subsystems; reactions are grouped by the KEGG pathway of their KEGG reaction, so a group may be only a fragment of its pathway. Arrows are two-way because the pipeline did not curate directions.

1. UDP-N-acetyl-D-glucosamine:N-acetyl-D-glucosaminyl diphosphodolichol N-acetyl-D-glucosaminyltransferase, EC 2.4.1.141
   H(+) + UDP + N,N'-Diacetylchitobiosyldiphosphodolichol <-> UDP-N-acetyl-alpha-D-glucosamine(2-) + N-Acetyl-D-glucosaminyldiphosphodolichol  (intracellular)
   Genes: BBOV_IV004090 or BBOV_II005640

2. UDP-N-acetyl-D-glucosamine:dolichyl-phosphate N-acetyl-D-glucosamine phosphotransferase, EC 2.7.8.15
   UDP-N-acetyl-alpha-D-glucosamine(2-) + Dolichyl phosphate <-> UMP(2-) + N-Acetyl-D-glucosaminyldiphosphodolichol  (intracellular)
   Genes: BBOV_IV000950

3. R05976_c, EC 2.4.99.18
   Dolichyl diphosphate + MNXM9288 <-> Protein asparagine + MNXM9308  (intracellular)
   Genes: BBOV_II000220

4. GDPmannose:dolichyl-phosphate O-beta-D-mannosyltransferase, EC 2.4.1.83
   H(+) + GDP-alpha-D-mannose + Dolichyl phosphate <-> Dolichyl phosphate D-mannose + GDP(2-)  (intracellular)
   Genes: BBOV_III011210